Organism: Mus musculus (translated from human by orthology)

Regulation collected from pathway and interaction resources:
1. Ar (Androgen receptor) regulates transcription of [this gene product] [HTRIdb; PMID 20610535]

Target: Eml5
Identifier: Q8BQM8
Protein name: Echinoderm microtubule-associated protein-like 5